HL.SW.v1.0.G025989 targets
Humulus lupulus, PlantRegMap

Method: promoter scan with the factor's binding motif, no further support

Genes with the motif in their promoter (1019):
HL.SW.v1.0.G015255, HL.SW.v1.0.G004170, HL.SW.v1.0.G038842, HL.SW.v1.0.G001154, HL.SW.v1.0.G006333, HL.SW.v1.0.G012138, HL.SW.v1.0.G011604, HL.SW.v1.0.G021871, HL.SW.v1.0.G038579, HL.SW.v1.0.G009472, HL.SW.v1.0.G035380, HL.SW.v1.0.G015066, HL.SW.v1.0.G003175, HL.SW.v1.0.G025147, HL.SW.v1.0.G025738, HL.SW.v1.0.G012457, HL.SW.v1.0.G008019, HL.SW.v1.0.G036792, HL.SW.v1.0.G017823, HL.SW.v1.0.G026332, HL.SW.v1.0.G012702, HL.SW.v1.0.G030372, HL.SW.v1.0.G026423, HL.SW.v1.0.G019140, HL.SW.v1.0.G021663,
HL.SW.v1.0.G010950, HL.SW.v1.0.G008032, HL.SW.v1.0.G005738, HL.SW.v1.0.G045129, HL.SW.v1.0.G002560, HL.SW.v1.0.G021851, HL.SW.v1.0.G026812, HL.SW.v1.0.G025360, HL.SW.v1.0.G001879, HL.SW.v1.0.G025932, HL.SW.v1.0.G017523, HL.SW.v1.0.G013110, HL.SW.v1.0.G013586, HL.SW.v1.0.G012590, HL.SW.v1.0.G001536, HL.SW.v1.0.G001856, HL.SW.v1.0.G044422, HL.SW.v1.0.G018970, HL.SW.v1.0.G016527, HL.SW.v1.0.G036185, HL.SW.v1.0.G017836, HL.SW.v1.0.G014626, HL.SW.v1.0.G024632, HL.SW.v1.0.G004835, HL.SW.v1.0.G037871,
HL.SW.v1.0.G042640, HL.SW.v1.0.G036246, HL.SW.v1.0.G026604, HL.SW.v1.0.G008067, HL.SW.v1.0.G043330, HL.SW.v1.0.G027613, HL.SW.v1.0.G041924, HL.SW.v1.0.G029281, HL.SW.v1.0.G015136, HL.SW.v1.0.G004877, HL.SW.v1.0.G016849, HL.SW.v1.0.G034747, HL.SW.v1.0.G034090, HL.SW.v1.0.G008166, HL.SW.v1.0.G004585, HL.SW.v1.0.G015075, HL.SW.v1.0.G023530, HL.SW.v1.0.G042820, HL.SW.v1.0.G039774, HL.SW.v1.0.G024454, HL.SW.v1.0.G017304, HL.SW.v1.0.G009255, HL.SW.v1.0.G023884, HL.SW.v1.0.G014052, HL.SW.v1.0.G034967,
HL.SW.v1.0.G031606, HL.SW.v1.0.G011426, HL.SW.v1.0.G040891, HL.SW.v1.0.G026167, HL.SW.v1.0.G024538, HL.SW.v1.0.G004017, HL.SW.v1.0.G015143, HL.SW.v1.0.G022695, HL.SW.v1.0.G008807, HL.SW.v1.0.G037817, HL.SW.v1.0.G041197, HL.SW.v1.0.G002879, HL.SW.v1.0.G019141, HL.SW.v1.0.G005532, HL.SW.v1.0.G036620, HL.SW.v1.0.G037762, HL.SW.v1.0.G036664, HL.SW.v1.0.G040739, HL.SW.v1.0.G008145, HL.SW.v1.0.G015284, HL.SW.v1.0.G021803, HL.SW.v1.0.G039378, HL.SW.v1.0.G012004, HL.SW.v1.0.G037486, HL.SW.v1.0.G045914,
HL.SW.v1.0.G030136, HL.SW.v1.0.G012712, HL.SW.v1.0.G034133, HL.SW.v1.0.G020856, HL.SW.v1.0.G024190, HL.SW.v1.0.G043187, HL.SW.v1.0.G039797, HL.SW.v1.0.G022386, HL.SW.v1.0.G039803, HL.SW.v1.0.G038510, HL.SW.v1.0.G016157, HL.SW.v1.0.G036805, HL.SW.v1.0.G003988, HL.SW.v1.0.G035680, HL.SW.v1.0.G025251, HL.SW.v1.0.G013601, HL.SW.v1.0.G046721, HL.SW.v1.0.G014934, HL.SW.v1.0.G001222, HL.SW.v1.0.G010076, HL.SW.v1.0.G000362, HL.SW.v1.0.G029138, HL.SW.v1.0.G006573, HL.SW.v1.0.G002200, HL.SW.v1.0.G034111,
HL.SW.v1.0.G013451, HL.SW.v1.0.G003047, HL.SW.v1.0.G020933, HL.SW.v1.0.G011906, HL.SW.v1.0.G017736, HL.SW.v1.0.G042114, HL.SW.v1.0.G015140, HL.SW.v1.0.G014369, HL.SW.v1.0.G018574, HL.SW.v1.0.G029653, HL.SW.v1.0.G035843, HL.SW.v1.0.G015483, HL.SW.v1.0.G024452, HL.SW.v1.0.G043812, HL.SW.v1.0.G022545, HL.SW.v1.0.G008949, HL.SW.v1.0.G038792, HL.SW.v1.0.G040013, HL.SW.v1.0.G006402, HL.SW.v1.0.G040641, HL.SW.v1.0.G029020, HL.SW.v1.0.G034708, HL.SW.v1.0.G029697, HL.SW.v1.0.G032458, HL.SW.v1.0.G030326,
HL.SW.v1.0.G012048, HL.SW.v1.0.G045333, HL.SW.v1.0.G035492, HL.SW.v1.0.G039720, HL.SW.v1.0.G033668, HL.SW.v1.0.G044179, HL.SW.v1.0.G006144, HL.SW.v1.0.G004265, HL.SW.v1.0.G014330, HL.SW.v1.0.G011076, HL.SW.v1.0.G037602, HL.SW.v1.0.G013034, HL.SW.v1.0.G043092, HL.SW.v1.0.G035431, HL.SW.v1.0.G030971, HL.SW.v1.0.G044107, HL.SW.v1.0.G015376, HL.SW.v1.0.G005948, HL.SW.v1.0.G043654, HL.SW.v1.0.G044193, HL.SW.v1.0.G022196, HL.SW.v1.0.G042379, HL.SW.v1.0.G002015, HL.SW.v1.0.G014519, HL.SW.v1.0.G020389,
HL.SW.v1.0.G022846, HL.SW.v1.0.G004727, HL.SW.v1.0.G016905, HL.SW.v1.0.G024680, HL.SW.v1.0.G013615, HL.SW.v1.0.G003819, HL.SW.v1.0.G039532, HL.SW.v1.0.G016433, HL.SW.v1.0.G025740, HL.SW.v1.0.G043779, HL.SW.v1.0.G007711, HL.SW.v1.0.G023697, HL.SW.v1.0.G028951, HL.SW.v1.0.G009306, HL.SW.v1.0.G024043, HL.SW.v1.0.G008438, HL.SW.v1.0.G032276, HL.SW.v1.0.G026931, HL.SW.v1.0.G025978, HL.SW.v1.0.G019189, HL.SW.v1.0.G000222, HL.SW.v1.0.G003184, HL.SW.v1.0.G006490, HL.SW.v1.0.G041680, HL.SW.v1.0.G023751,
HL.SW.v1.0.G018240, HL.SW.v1.0.G002183, HL.SW.v1.0.G043609, HL.SW.v1.0.G043172, HL.SW.v1.0.G025165, HL.SW.v1.0.G043682, HL.SW.v1.0.G036036, HL.SW.v1.0.G005824, HL.SW.v1.0.G042654, HL.SW.v1.0.G045576, HL.SW.v1.0.G027148, HL.SW.v1.0.G009223, HL.SW.v1.0.G012589, HL.SW.v1.0.G015244, HL.SW.v1.0.G046286, HL.SW.v1.0.G003046, HL.SW.v1.0.G044105, HL.SW.v1.0.G018414, HL.SW.v1.0.G019063, HL.SW.v1.0.G006986, HL.SW.v1.0.G044927, HL.SW.v1.0.G004092, HL.SW.v1.0.G033654, HL.SW.v1.0.G040820, HL.SW.v1.0.G009570,
HL.SW.v1.0.G018712, HL.SW.v1.0.G026961, HL.SW.v1.0.G035980, HL.SW.v1.0.G043510, HL.SW.v1.0.G028299, HL.SW.v1.0.G026133, HL.SW.v1.0.G026571, HL.SW.v1.0.G011362, HL.SW.v1.0.G033128, HL.SW.v1.0.G002895, HL.SW.v1.0.G016493, HL.SW.v1.0.G002386, HL.SW.v1.0.G039734, HL.SW.v1.0.G013232, HL.SW.v1.0.G016118, HL.SW.v1.0.G015441, HL.SW.v1.0.G022139, HL.SW.v1.0.G011489, HL.SW.v1.0.G030810, HL.SW.v1.0.G002760, HL.SW.v1.0.G003370, HL.SW.v1.0.G021570, HL.SW.v1.0.G044273, HL.SW.v1.0.G012797, HL.SW.v1.0.G014195,
HL.SW.v1.0.G015104, HL.SW.v1.0.G007650, HL.SW.v1.0.G006006, HL.SW.v1.0.G014370, HL.SW.v1.0.G004654, HL.SW.v1.0.G041610, HL.SW.v1.0.G014515, HL.SW.v1.0.G026546, HL.SW.v1.0.G019167, HL.SW.v1.0.G026816, HL.SW.v1.0.G027043, HL.SW.v1.0.G019808, HL.SW.v1.0.G032312, HL.SW.v1.0.G045703, HL.SW.v1.0.G040649, HL.SW.v1.0.G044522, HL.SW.v1.0.G040186, HL.SW.v1.0.G043839, HL.SW.v1.0.G007213, HL.SW.v1.0.G044469, HL.SW.v1.0.G039717, HL.SW.v1.0.G032938, HL.SW.v1.0.G045830, HL.SW.v1.0.G039893, HL.SW.v1.0.G000787,
HL.SW.v1.0.G009981, HL.SW.v1.0.G037401, HL.SW.v1.0.G015590, HL.SW.v1.0.G038828, HL.SW.v1.0.G016315, HL.SW.v1.0.G025939, HL.SW.v1.0.G015781, HL.SW.v1.0.G045026, HL.SW.v1.0.G017925, HL.SW.v1.0.G046662, HL.SW.v1.0.G023540, HL.SW.v1.0.G034923, HL.SW.v1.0.G027924, HL.SW.v1.0.G015240, HL.SW.v1.0.G007525, HL.SW.v1.0.G024745, HL.SW.v1.0.G005767, HL.SW.v1.0.G025195, HL.SW.v1.0.G041423, HL.SW.v1.0.G041580, HL.SW.v1.0.G033818, HL.SW.v1.0.G026210, HL.SW.v1.0.G000299, HL.SW.v1.0.G014692, HL.SW.v1.0.G040318,
HL.SW.v1.0.G015680, HL.SW.v1.0.G041426, HL.SW.v1.0.G040321, HL.SW.v1.0.G014206, HL.SW.v1.0.G039853, HL.SW.v1.0.G005737, HL.SW.v1.0.G034432, HL.SW.v1.0.G011320, HL.SW.v1.0.G028616, HL.SW.v1.0.G037764, HL.SW.v1.0.G031827, HL.SW.v1.0.G011853, HL.SW.v1.0.G008660, HL.SW.v1.0.G021053, HL.SW.v1.0.G040935, HL.SW.v1.0.G044117, HL.SW.v1.0.G024017, HL.SW.v1.0.G008308, HL.SW.v1.0.G008971, HL.SW.v1.0.G033514, HL.SW.v1.0.G030765, HL.SW.v1.0.G031048, HL.SW.v1.0.G000490, HL.SW.v1.0.G026922, HL.SW.v1.0.G043315,
HL.SW.v1.0.G039730, HL.SW.v1.0.G040509, HL.SW.v1.0.G033468, HL.SW.v1.0.G001636, HL.SW.v1.0.G036990, HL.SW.v1.0.G044713, HL.SW.v1.0.G027841, HL.SW.v1.0.G039317, HL.SW.v1.0.G021397, HL.SW.v1.0.G032262, HL.SW.v1.0.G003638, HL.SW.v1.0.G043587, HL.SW.v1.0.G036934, HL.SW.v1.0.G037599, HL.SW.v1.0.G038431, HL.SW.v1.0.G012468, HL.SW.v1.0.G038361, HL.SW.v1.0.G003611, HL.SW.v1.0.G025788, HL.SW.v1.0.G022281, HL.SW.v1.0.G011705, HL.SW.v1.0.G041622, HL.SW.v1.0.G036048, HL.SW.v1.0.G036240, HL.SW.v1.0.G010069,
HL.SW.v1.0.G009206, HL.SW.v1.0.G037525, HL.SW.v1.0.G001089, HL.SW.v1.0.G043467, HL.SW.v1.0.G026793, HL.SW.v1.0.G034015, HL.SW.v1.0.G039523, HL.SW.v1.0.G038147, HL.SW.v1.0.G020503, HL.SW.v1.0.G035184, HL.SW.v1.0.G033180, HL.SW.v1.0.G030933, HL.SW.v1.0.G037012, HL.SW.v1.0.G002789, HL.SW.v1.0.G032235, HL.SW.v1.0.G016173, HL.SW.v1.0.G036108, HL.SW.v1.0.G042369, HL.SW.v1.0.G007343, HL.SW.v1.0.G013696, HL.SW.v1.0.G031667, HL.SW.v1.0.G005931, HL.SW.v1.0.G001143, HL.SW.v1.0.G044463, HL.SW.v1.0.G046506,
HL.SW.v1.0.G013717, HL.SW.v1.0.G007957, HL.SW.v1.0.G017930, HL.SW.v1.0.G042002, HL.SW.v1.0.G005976, HL.SW.v1.0.G003881, HL.SW.v1.0.G020778, HL.SW.v1.0.G032676, HL.SW.v1.0.G026130, HL.SW.v1.0.G011319, HL.SW.v1.0.G025838, HL.SW.v1.0.G008534, HL.SW.v1.0.G014894, HL.SW.v1.0.G032426, HL.SW.v1.0.G014566, HL.SW.v1.0.G000062, HL.SW.v1.0.G025246, HL.SW.v1.0.G038299, HL.SW.v1.0.G004187, HL.SW.v1.0.G002422, HL.SW.v1.0.G011020, HL.SW.v1.0.G038338, HL.SW.v1.0.G022682, HL.SW.v1.0.G045999, HL.SW.v1.0.G037141,
HL.SW.v1.0.G018621, HL.SW.v1.0.G024943, HL.SW.v1.0.G043133, HL.SW.v1.0.G007296, HL.SW.v1.0.G045988, HL.SW.v1.0.G033066, HL.SW.v1.0.G021226, HL.SW.v1.0.G005122, HL.SW.v1.0.G035903, HL.SW.v1.0.G042259, HL.SW.v1.0.G006350, HL.SW.v1.0.G014810, HL.SW.v1.0.G002328, HL.SW.v1.0.G018631, HL.SW.v1.0.G023575, HL.SW.v1.0.G040332, HL.SW.v1.0.G021732, HL.SW.v1.0.G020409, HL.SW.v1.0.G034335, HL.SW.v1.0.G002229, HL.SW.v1.0.G031657, HL.SW.v1.0.G001385, HL.SW.v1.0.G010210, HL.SW.v1.0.G025058, HL.SW.v1.0.G012982,
HL.SW.v1.0.G018776, HL.SW.v1.0.G027610, HL.SW.v1.0.G021166, HL.SW.v1.0.G021532, HL.SW.v1.0.G045181, HL.SW.v1.0.G000858, HL.SW.v1.0.G021960, HL.SW.v1.0.G036962, HL.SW.v1.0.G031328, HL.SW.v1.0.G025601, HL.SW.v1.0.G040400, HL.SW.v1.0.G021783, HL.SW.v1.0.G017769, HL.SW.v1.0.G033455, HL.SW.v1.0.G015025, HL.SW.v1.0.G033929, HL.SW.v1.0.G032232, HL.SW.v1.0.G008754, HL.SW.v1.0.G008798, HL.SW.v1.0.G034445, HL.SW.v1.0.G010397, HL.SW.v1.0.G018138, HL.SW.v1.0.G009596, HL.SW.v1.0.G040901, HL.SW.v1.0.G044076,
HL.SW.v1.0.G039482, HL.SW.v1.0.G008192, HL.SW.v1.0.G003590, HL.SW.v1.0.G001012, HL.SW.v1.0.G041560, HL.SW.v1.0.G018412, HL.SW.v1.0.G030323, HL.SW.v1.0.G010002, HL.SW.v1.0.G006622, HL.SW.v1.0.G010382, HL.SW.v1.0.G000021, HL.SW.v1.0.G037915, HL.SW.v1.0.G001301, HL.SW.v1.0.G043357, HL.SW.v1.0.G012666, HL.SW.v1.0.G010039, HL.SW.v1.0.G034364, HL.SW.v1.0.G029652, HL.SW.v1.0.G026645, HL.SW.v1.0.G041849, HL.SW.v1.0.G002147, HL.SW.v1.0.G045302, HL.SW.v1.0.G004531, HL.SW.v1.0.G009720, HL.SW.v1.0.G042837,
HL.SW.v1.0.G039059, HL.SW.v1.0.G001949, HL.SW.v1.0.G046323, HL.SW.v1.0.G038761, HL.SW.v1.0.G024149, HL.SW.v1.0.G024266, HL.SW.v1.0.G045870, HL.SW.v1.0.G030216, HL.SW.v1.0.G029953, HL.SW.v1.0.G004094, HL.SW.v1.0.G012108, HL.SW.v1.0.G038057, HL.SW.v1.0.G027227, HL.SW.v1.0.G002693, HL.SW.v1.0.G025215, HL.SW.v1.0.G004822, HL.SW.v1.0.G010153, HL.SW.v1.0.G017018, HL.SW.v1.0.G010438, HL.SW.v1.0.G040214, HL.SW.v1.0.G035038, HL.SW.v1.0.G038374, HL.SW.v1.0.G020368, HL.SW.v1.0.G046069, HL.SW.v1.0.G009594,
HL.SW.v1.0.G044614, HL.SW.v1.0.G031105, HL.SW.v1.0.G030538, HL.SW.v1.0.G028065, HL.SW.v1.0.G046491, HL.SW.v1.0.G014581, HL.SW.v1.0.G036980, HL.SW.v1.0.G026002, HL.SW.v1.0.G040320, HL.SW.v1.0.G033560, HL.SW.v1.0.G000422, HL.SW.v1.0.G037663, HL.SW.v1.0.G037078, HL.SW.v1.0.G002790, HL.SW.v1.0.G027238, HL.SW.v1.0.G017703, HL.SW.v1.0.G040572, HL.SW.v1.0.G034483, HL.SW.v1.0.G045321, HL.SW.v1.0.G044030, HL.SW.v1.0.G018029, HL.SW.v1.0.G008299, HL.SW.v1.0.G033884, HL.SW.v1.0.G032865, HL.SW.v1.0.G044537,
HL.SW.v1.0.G043028, HL.SW.v1.0.G006461, HL.SW.v1.0.G017539, HL.SW.v1.0.G035170, HL.SW.v1.0.G010017, HL.SW.v1.0.G028674, HL.SW.v1.0.G009401, HL.SW.v1.0.G002463, HL.SW.v1.0.G010278, HL.SW.v1.0.G018077, HL.SW.v1.0.G030128, HL.SW.v1.0.G001767, HL.SW.v1.0.G033889, HL.SW.v1.0.G014100, HL.SW.v1.0.G005260, HL.SW.v1.0.G017201, HL.SW.v1.0.G028335, HL.SW.v1.0.G007993, HL.SW.v1.0.G018783, HL.SW.v1.0.G013810, HL.SW.v1.0.G042494, HL.SW.v1.0.G026690, HL.SW.v1.0.G022026, HL.SW.v1.0.G030163, HL.SW.v1.0.G000025,
HL.SW.v1.0.G018216, HL.SW.v1.0.G036890, HL.SW.v1.0.G041402, HL.SW.v1.0.G037381, HL.SW.v1.0.G013381, HL.SW.v1.0.G035694, HL.SW.v1.0.G042406, HL.SW.v1.0.G014924, HL.SW.v1.0.G045776, HL.SW.v1.0.G021894, HL.SW.v1.0.G025538, HL.SW.v1.0.G043955, HL.SW.v1.0.G039796, HL.SW.v1.0.G002115, HL.SW.v1.0.G024145, HL.SW.v1.0.G037921, HL.SW.v1.0.G036550, HL.SW.v1.0.G041691, HL.SW.v1.0.G031262, HL.SW.v1.0.G018977, HL.SW.v1.0.G041317, HL.SW.v1.0.G006708, HL.SW.v1.0.G007223, HL.SW.v1.0.G020054, HL.SW.v1.0.G034749,
HL.SW.v1.0.G031743, HL.SW.v1.0.G020614, HL.SW.v1.0.G012159, HL.SW.v1.0.G019378, HL.SW.v1.0.G012795, HL.SW.v1.0.G023245, HL.SW.v1.0.G006821, HL.SW.v1.0.G036956, HL.SW.v1.0.G005192, HL.SW.v1.0.G014013, HL.SW.v1.0.G020018, HL.SW.v1.0.G004270, HL.SW.v1.0.G002745, HL.SW.v1.0.G002523, HL.SW.v1.0.G014432, HL.SW.v1.0.G026183, HL.SW.v1.0.G009882, HL.SW.v1.0.G010504, HL.SW.v1.0.G014124, HL.SW.v1.0.G010114, HL.SW.v1.0.G010904, HL.SW.v1.0.G002456, HL.SW.v1.0.G003610, HL.SW.v1.0.G043127, HL.SW.v1.0.G016832,
HL.SW.v1.0.G016462, HL.SW.v1.0.G004809, HL.SW.v1.0.G006759, HL.SW.v1.0.G007781, HL.SW.v1.0.G031687, HL.SW.v1.0.G028950, HL.SW.v1.0.G012420, HL.SW.v1.0.G001624, HL.SW.v1.0.G006289, HL.SW.v1.0.G038594, HL.SW.v1.0.G002248, HL.SW.v1.0.G023298, HL.SW.v1.0.G008998, HL.SW.v1.0.G028503, HL.SW.v1.0.G008871, HL.SW.v1.0.G039285, HL.SW.v1.0.G023012, HL.SW.v1.0.G032116, HL.SW.v1.0.G016966, HL.SW.v1.0.G018720, HL.SW.v1.0.G000935, HL.SW.v1.0.G039390, HL.SW.v1.0.G023761, HL.SW.v1.0.G013829, HL.SW.v1.0.G013538,
HL.SW.v1.0.G027628, HL.SW.v1.0.G013127, HL.SW.v1.0.G023796, HL.SW.v1.0.G016068, HL.SW.v1.0.G031259, HL.SW.v1.0.G006707, HL.SW.v1.0.G044546, HL.SW.v1.0.G010099, HL.SW.v1.0.G007805, HL.SW.v1.0.G043564, HL.SW.v1.0.G045699, HL.SW.v1.0.G034768, HL.SW.v1.0.G021603, HL.SW.v1.0.G005474, HL.SW.v1.0.G043306, HL.SW.v1.0.G035022, HL.SW.v1.0.G032755, HL.SW.v1.0.G021569, HL.SW.v1.0.G023353, HL.SW.v1.0.G002247, HL.SW.v1.0.G038344, HL.SW.v1.0.G028579, HL.SW.v1.0.G028768, HL.SW.v1.0.G033209, HL.SW.v1.0.G000392,
HL.SW.v1.0.G026202, HL.SW.v1.0.G004281, HL.SW.v1.0.G009605, HL.SW.v1.0.G003443, HL.SW.v1.0.G000994, HL.SW.v1.0.G013212, HL.SW.v1.0.G000698, HL.SW.v1.0.G029184, HL.SW.v1.0.G031805, HL.SW.v1.0.G035071, HL.SW.v1.0.G044931, HL.SW.v1.0.G025905, HL.SW.v1.0.G022860, HL.SW.v1.0.G010134, HL.SW.v1.0.G041013, HL.SW.v1.0.G014005, HL.SW.v1.0.G002577, HL.SW.v1.0.G000866, HL.SW.v1.0.G045600, HL.SW.v1.0.G004171, HL.SW.v1.0.G038208, HL.SW.v1.0.G040061, HL.SW.v1.0.G005018, HL.SW.v1.0.G035642, HL.SW.v1.0.G015455,
HL.SW.v1.0.G001066, HL.SW.v1.0.G025790, HL.SW.v1.0.G007526, HL.SW.v1.0.G019782, HL.SW.v1.0.G038406, HL.SW.v1.0.G029575, HL.SW.v1.0.G041462, HL.SW.v1.0.G006000, HL.SW.v1.0.G036308, HL.SW.v1.0.G002148, HL.SW.v1.0.G022115, HL.SW.v1.0.G005819, HL.SW.v1.0.G030609, HL.SW.v1.0.G029387, HL.SW.v1.0.G037518, HL.SW.v1.0.G035897, HL.SW.v1.0.G020305, HL.SW.v1.0.G003820, HL.SW.v1.0.G020531, HL.SW.v1.0.G021380, HL.SW.v1.0.G032242, HL.SW.v1.0.G003795, HL.SW.v1.0.G004502, HL.SW.v1.0.G001444, HL.SW.v1.0.G004826,
HL.SW.v1.0.G028603, HL.SW.v1.0.G005238, HL.SW.v1.0.G017340, HL.SW.v1.0.G043327, HL.SW.v1.0.G035695, HL.SW.v1.0.G008258, HL.SW.v1.0.G040884, HL.SW.v1.0.G025885, HL.SW.v1.0.G000612, HL.SW.v1.0.G024253, HL.SW.v1.0.G025473, HL.SW.v1.0.G007655, HL.SW.v1.0.G030932, HL.SW.v1.0.G000181, HL.SW.v1.0.G044615, HL.SW.v1.0.G045692, HL.SW.v1.0.G043712, HL.SW.v1.0.G006790, HL.SW.v1.0.G027098, HL.SW.v1.0.G036609, HL.SW.v1.0.G045243, HL.SW.v1.0.G026247, HL.SW.v1.0.G041584, HL.SW.v1.0.G009368, HL.SW.v1.0.G006101,
HL.SW.v1.0.G038256, HL.SW.v1.0.G028981, HL.SW.v1.0.G032836, HL.SW.v1.0.G028905, HL.SW.v1.0.G000614, HL.SW.v1.0.G010784, HL.SW.v1.0.G034891, HL.SW.v1.0.G035246, HL.SW.v1.0.G017016, HL.SW.v1.0.G004108, HL.SW.v1.0.G021044, HL.SW.v1.0.G020146, HL.SW.v1.0.G010035, HL.SW.v1.0.G036354, HL.SW.v1.0.G022456, HL.SW.v1.0.G034783, HL.SW.v1.0.G037005, HL.SW.v1.0.G027705, HL.SW.v1.0.G040334, HL.SW.v1.0.G001006, HL.SW.v1.0.G003519, HL.SW.v1.0.G022930, HL.SW.v1.0.G036925, HL.SW.v1.0.G016087, HL.SW.v1.0.G038228,
HL.SW.v1.0.G018604, HL.SW.v1.0.G040614, HL.SW.v1.0.G013500, HL.SW.v1.0.G014058, HL.SW.v1.0.G019142, HL.SW.v1.0.G031573, HL.SW.v1.0.G027633, HL.SW.v1.0.G002738, HL.SW.v1.0.G003077, HL.SW.v1.0.G040571, HL.SW.v1.0.G026643, HL.SW.v1.0.G004926, HL.SW.v1.0.G034295, HL.SW.v1.0.G029301, HL.SW.v1.0.G013529, HL.SW.v1.0.G032314, HL.SW.v1.0.G008582, HL.SW.v1.0.G016459, HL.SW.v1.0.G004272, HL.SW.v1.0.G007697, HL.SW.v1.0.G033474, HL.SW.v1.0.G022767, HL.SW.v1.0.G025036, HL.SW.v1.0.G011411, HL.SW.v1.0.G017069,
HL.SW.v1.0.G010810, HL.SW.v1.0.G014847, HL.SW.v1.0.G040140, HL.SW.v1.0.G045305, HL.SW.v1.0.G027500, HL.SW.v1.0.G014600, HL.SW.v1.0.G035156, HL.SW.v1.0.G045367, HL.SW.v1.0.G002014, HL.SW.v1.0.G004941, HL.SW.v1.0.G013061, HL.SW.v1.0.G006869, HL.SW.v1.0.G026296, HL.SW.v1.0.G039013, HL.SW.v1.0.G013918, HL.SW.v1.0.G034202, HL.SW.v1.0.G011423, HL.SW.v1.0.G028318, HL.SW.v1.0.G013453, HL.SW.v1.0.G010534, HL.SW.v1.0.G014447, HL.SW.v1.0.G003286, HL.SW.v1.0.G010476, HL.SW.v1.0.G002057, HL.SW.v1.0.G021088,
HL.SW.v1.0.G002661, HL.SW.v1.0.G009090, HL.SW.v1.0.G009161, HL.SW.v1.0.G036271, HL.SW.v1.0.G014607, HL.SW.v1.0.G042707, HL.SW.v1.0.G000080, HL.SW.v1.0.G031137, HL.SW.v1.0.G018723, HL.SW.v1.0.G017389, HL.SW.v1.0.G037931, HL.SW.v1.0.G042809, HL.SW.v1.0.G005433, HL.SW.v1.0.G010024, HL.SW.v1.0.G006577, HL.SW.v1.0.G021687, HL.SW.v1.0.G031455, HL.SW.v1.0.G007929, HL.SW.v1.0.G031211, HL.SW.v1.0.G025854, HL.SW.v1.0.G001832, HL.SW.v1.0.G040974, HL.SW.v1.0.G018861, HL.SW.v1.0.G013747, HL.SW.v1.0.G011691,
HL.SW.v1.0.G032671, HL.SW.v1.0.G000748, HL.SW.v1.0.G031065, HL.SW.v1.0.G027872, HL.SW.v1.0.G005725, HL.SW.v1.0.G010409, HL.SW.v1.0.G023309, HL.SW.v1.0.G039617, HL.SW.v1.0.G045829, HL.SW.v1.0.G035664, HL.SW.v1.0.G015313, HL.SW.v1.0.G043067, HL.SW.v1.0.G022698, HL.SW.v1.0.G029004, HL.SW.v1.0.G019400, HL.SW.v1.0.G008480, HL.SW.v1.0.G008531, HL.SW.v1.0.G013876, HL.SW.v1.0.G029647, HL.SW.v1.0.G031135, HL.SW.v1.0.G030619, HL.SW.v1.0.G019510, HL.SW.v1.0.G007183, HL.SW.v1.0.G039907, HL.SW.v1.0.G033427,
HL.SW.v1.0.G004112, HL.SW.v1.0.G013107, HL.SW.v1.0.G037714, HL.SW.v1.0.G033433, HL.SW.v1.0.G024281, HL.SW.v1.0.G002513, HL.SW.v1.0.G033993, HL.SW.v1.0.G031595, HL.SW.v1.0.G025859, HL.SW.v1.0.G033246, HL.SW.v1.0.G028841, HL.SW.v1.0.G034233, HL.SW.v1.0.G043032, HL.SW.v1.0.G022190, HL.SW.v1.0.G026113, HL.SW.v1.0.G018632, HL.SW.v1.0.G021659, HL.SW.v1.0.G040299, HL.SW.v1.0.G040811, HL.SW.v1.0.G021320, HL.SW.v1.0.G007401, HL.SW.v1.0.G029231, HL.SW.v1.0.G004878, HL.SW.v1.0.G037024, HL.SW.v1.0.G015276,
HL.SW.v1.0.G040063, HL.SW.v1.0.G028805, HL.SW.v1.0.G036945, HL.SW.v1.0.G033356, HL.SW.v1.0.G024498, HL.SW.v1.0.G040317, HL.SW.v1.0.G017397, HL.SW.v1.0.G021704, HL.SW.v1.0.G040911, HL.SW.v1.0.G031278, HL.SW.v1.0.G023862, HL.SW.v1.0.G037872, HL.SW.v1.0.G045629, HL.SW.v1.0.G040577, HL.SW.v1.0.G016788, HL.SW.v1.0.G017077, HL.SW.v1.0.G019348, HL.SW.v1.0.G032251, HL.SW.v1.0.G023310, HL.SW.v1.0.G016601, HL.SW.v1.0.G043489, HL.SW.v1.0.G007595, HL.SW.v1.0.G006997, HL.SW.v1.0.G018915, HL.SW.v1.0.G002893,
HL.SW.v1.0.G039927, HL.SW.v1.0.G013482, HL.SW.v1.0.G035024, HL.SW.v1.0.G020550, HL.SW.v1.0.G042427, HL.SW.v1.0.G022755, HL.SW.v1.0.G021093, HL.SW.v1.0.G007006, HL.SW.v1.0.G028821, HL.SW.v1.0.G028347, HL.SW.v1.0.G038655, HL.SW.v1.0.G023813, HL.SW.v1.0.G043142, HL.SW.v1.0.G026692, HL.SW.v1.0.G004192, HL.SW.v1.0.G041177, HL.SW.v1.0.G013089, HL.SW.v1.0.G003378, HL.SW.v1.0.G014999, HL.SW.v1.0.G042337, HL.SW.v1.0.G018941, HL.SW.v1.0.G029718, HL.SW.v1.0.G003719, HL.SW.v1.0.G033270, HL.SW.v1.0.G003216,
HL.SW.v1.0.G009298, HL.SW.v1.0.G006733, HL.SW.v1.0.G036779, HL.SW.v1.0.G032221, HL.SW.v1.0.G037150, HL.SW.v1.0.G030691, HL.SW.v1.0.G005052, HL.SW.v1.0.G008303, HL.SW.v1.0.G039772, HL.SW.v1.0.G034474, HL.SW.v1.0.G028286, HL.SW.v1.0.G037218, HL.SW.v1.0.G013285, HL.SW.v1.0.G002016, HL.SW.v1.0.G016497, HL.SW.v1.0.G031957, HL.SW.v1.0.G007181, HL.SW.v1.0.G044985, HL.SW.v1.0.G040502, HL.SW.v1.0.G009944, HL.SW.v1.0.G020446, HL.SW.v1.0.G021235, HL.SW.v1.0.G026766, HL.SW.v1.0.G031621, HL.SW.v1.0.G030914,
HL.SW.v1.0.G010248, HL.SW.v1.0.G020080, HL.SW.v1.0.G014792, HL.SW.v1.0.G042911, HL.SW.v1.0.G037609, HL.SW.v1.0.G011388, HL.SW.v1.0.G018957, HL.SW.v1.0.G012330, HL.SW.v1.0.G029072, HL.SW.v1.0.G039721, HL.SW.v1.0.G011408, HL.SW.v1.0.G015139, HL.SW.v1.0.G032164, HL.SW.v1.0.G023486, HL.SW.v1.0.G027630, HL.SW.v1.0.G001312, HL.SW.v1.0.G010706, HL.SW.v1.0.G034234, HL.SW.v1.0.G004559, HL.SW.v1.0.G042887, HL.SW.v1.0.G021042, HL.SW.v1.0.G038545, HL.SW.v1.0.G017383, HL.SW.v1.0.G018070, HL.SW.v1.0.G034172,
HL.SW.v1.0.G000672, HL.SW.v1.0.G019600, HL.SW.v1.0.G019485, HL.SW.v1.0.G023311, HL.SW.v1.0.G038506, HL.SW.v1.0.G033110, HL.SW.v1.0.G002493, HL.SW.v1.0.G033582, HL.SW.v1.0.G037883, HL.SW.v1.0.G022563, HL.SW.v1.0.G007478, HL.SW.v1.0.G011176, HL.SW.v1.0.G017237, HL.SW.v1.0.G046665, HL.SW.v1.0.G033721, HL.SW.v1.0.G008201, HL.SW.v1.0.G007247, HL.SW.v1.0.G011714, HL.SW.v1.0.G026230, HL.SW.v1.0.G038309, HL.SW.v1.0.G011012, HL.SW.v1.0.G000633, HL.SW.v1.0.G043828, HL.SW.v1.0.G012839, HL.SW.v1.0.G036858,
HL.SW.v1.0.G003397, HL.SW.v1.0.G021258, HL.SW.v1.0.G033265, HL.SW.v1.0.G025326, HL.SW.v1.0.G013316, HL.SW.v1.0.G004558, HL.SW.v1.0.G023740, HL.SW.v1.0.G000343, HL.SW.v1.0.G038526, HL.SW.v1.0.G037950, HL.SW.v1.0.G043660, HL.SW.v1.0.G015566, HL.SW.v1.0.G007311, HL.SW.v1.0.G019351, HL.SW.v1.0.G013955, HL.SW.v1.0.G040543, HL.SW.v1.0.G026229, HL.SW.v1.0.G014130, HL.SW.v1.0.G002290
